A KEGG organism pathway
Organism: Aphelocoma coerulescens (scrub jay) (Eukaryotes > Animals > Birds > Passeriformes)
Genes are placed on KEGG's reference pathway by orthology. The organism may not use every step.
Only part of this genome's gene assignments is listed here.

Reactions
1-Methylxanthine => 1-Methyluric acid. 1-Methylxanthine + H2O + Oxygen <=> 1-Methyluric acid + Hydrogen peroxide (R07942, EC 1.17.3.2). Catalysed by xanthine dehydrogenase/oxidase: XDH (138107728).
1,3,7-Trimethyluric acid => 3,6,8-Trimethylallantoin. 1,3,7-Trimethyluric acid + Oxygen + 2 H2O <=> 3,6,8-Trimethylallantoin + CO2 + Hydrogen peroxide (R07981, EC 1.7.3.3). Catalysed by urate oxidase: 138113764.
1,7-Dimethylxanthine => 1,7-Dimethyluric acid. 1,7-Dimethylxanthine + Oxygen + H2O <=> 1,7-Dimethyluric acid + Hydrogen peroxide (R07977, EC 1.17.3.2). Catalysed by xanthine dehydrogenase/oxidase: XDH.
Theobromine => 3,7-Dimethyluric acid. Theobromine + H2O + Oxygen <=> 3,7-Dimethyluric acid + Hydrogen peroxide (R07978, EC 1.17.3.2). Catalysed by xanthine dehydrogenase/oxidase: XDH.
7-Methylxanthine => 7-Methyluric acid. 7-Methylxanthine + Oxygen + H2O <=> 7-Methyluric acid + Hydrogen peroxide (R07979, EC 1.17.3.2). Catalysed by xanthine dehydrogenase/oxidase: XDH.

The pathway described above: Caffeine metabolism - Aphelocoma coerulescens (scrub jay)
KEGG pathway acoe00232
Class: Metabolism > Biosynthesis of other secondary metabolites
